Organism: Prasinoderma coloniale
Source: MapMan bin assignment (PLAZA 5.0)

Genes assigned to this bin (1):
- PRCOL_00003448

MapMan bin: Protein translocation > mitochondrion > inner mitochondrion membrane TIM translocation system > component Tim23
Identifier: 23.2.3.5
Parent bin: Protein translocation > mitochondrion > inner mitochondrion membrane TIM translocation system
